Lipopolysaccharide biosynthesis in unclassified Eggerthella (metagenomic species pangenome msp_0940)
Subsystem of Gut microbiome atlas model msp_0940, a genome-scale metabolic model of unclassified Eggerthella (metagenomic species pangenome msp_0940). It holds 4 reactions.
The model file names no subsystems; reactions are grouped by the subsystem or pathway that their identifiers have in BiGG, VMH, KEGG or MetaCyc, so a group may be only a fragment of its pathway.

1. 3-Deoxy-D-manno-octulosonate-8-phosphate 8-phosphohydrolase (rxn02404), EC 3.1.3.45
   H2O + 3-Deoxy-D-manno-octulosonate8-phosphate => Phosphate + H+ + KDO  (cytosol)

2. D-glycero-D-manno-hepose 1-phosphate adenyltransferase (rxn03916), EC 2.7.-.-, 2.7.7.-
   ATP + D-Glycero-D-manno-heptose1-phosphate <=> PPi + ADP-D-glycero-D-manno-heptose  (cytosol)

3. D-glycero-D-manno-heptose 7-phosphate kinase (rxn03918), EC 2.7.-.-, 2.7.1.-
   ATP + D-Glycero-D-manno-heptose7-phosphate => ADP + D-Glycero-D-manno-heptose1-7-bisphosphate  (cytosol)

4. Endotoxin Synthesis (lauroyl transferase) (rxn06865), EC 2.3.1.-
   kdo2-lipid iva + Dodecanoyl-ACP => Lauroyl-KDO2-lipid IV(A) + ACP  (cytosol)